Organism: Amborella trichopoda
Source: MapMan bin assignment (PLAZA 5.0)

Genes assigned to this bin (2):
- ATR0763G101
- ATR0661G047

MapMan bin: RNA biosynthesis > DNA-dependent RNA polymerase (Pol) complexes > Pol I-V shared regulatory components > subunit 10
Identifier: 15.1.6.8
Parent bin: RNA biosynthesis > DNA-dependent RNA polymerase (Pol) complexes > Pol I-V shared regulatory components
